D-glycero-D-manno-heptose 7-phosphate biosynthesis in Vreelandella glaciei

Class: Carbohydrate biosynthesis. Proteins placed by automatic annotation (unreviewed entries).

Sub-pathway: D-glycero-alpha-D-manno-heptose 7-phosphate and D-glycero-beta-D-manno-heptose 7-phosphate from sedoheptulose 7-phosphate
Step 1 of 1: D-sedoheptulose-7-phosphate isomerase (EC 5.3.1.28). Genes: gmhA (HZS80_00590, A0A7Z0RWJ7)
  2 D-sedoheptulose 7-phosphate = D-glycero-alpha-D-manno-heptose 7-phosphate + D-glycero-beta-D-manno-heptose 7-phosphate [RHEA:27489]
